Histidine biosynthesis in Croceibacter atlanticus HTCC2559

Genome GCF_000196315.1 (Bacteroidota); 10 of 11 orthologous groups present.

- PrsA, Phosphoribosylpyrophosphate synthetase (COG0462; EC 2.7.6.1): CA2559_RS04035 (WP_013186568.1, 313 aa)
  D-ribose 5-phosphate + ATP = 5-phospho-alpha-D-ribose 1-diphosphate + AMP + H(+)
- HisG, ATP phosphoribosyltransferase (COG0040; EC 2.4.2.17): CA2559_RS08915 (WP_013187548.1, 285 aa)
  1-(5-phospho-beta-D-ribosyl)-ATP + diphosphate = 5-phospho-alpha-D-ribose 1-diphosphate + ATP
- HisI2, Phosphoribosyl-ATP pyrophosphohydrolase (COG0140; EC 3.6.1.31): CA2559_RS08875 (WP_013187540.1, 206 aa)
  1-(5-phospho-beta-D-ribosyl)-ATP + H2O = 1-(5-phospho-beta-D-ribosyl)-5'-AMP + diphosphate + H(+)
- HisI1, Phosphoribosyl-AMP cyclohydrolase (COG0139; EC 3.5.4.19): CA2559_RS08875 (WP_013187540.1, 206 aa)
  1-(5-phospho-beta-D-ribosyl)-5'-AMP + H2O = 1-(5-phospho-beta-D-ribosyl)-5-[(5-phospho-beta-D-ribosylamino)methylideneamino]imidazole-4-carboxamide
- HisA, Phosphoribosylformimino-5-aminoimidazole carboxamide ribonucleotide (ProFAR) isomerase (COG0106; EC 5.3.1.16): CA2559_RS08885 (WP_013187542.1, 243 aa)
  1-(5-phospho-beta-D-ribosyl)-5-[(5-phospho-beta-D-ribosylamino)methylideneamino]imidazole-4-carboxamide = 5-[(5-phospho-1-deoxy-D-ribulos-1-ylimino)methylamino]-1-(5-phospho-beta-D-ribosyl)imidazole-4-carboxamide
- HisF, Imidazole glycerol-phosphate, synthase subunit (COG0107; EC 4.3.2.10): CA2559_RS08880 (WP_013187541.1, 251 aa)
  5-[(5-phospho-1-deoxy-D-ribulos-1-ylimino)methylamino]-1-(5-phospho-beta-D-ribosyl)imidazole-4-carboxamide + L-glutamine = D-erythro-1-(imidazol-4-yl)glycerol 3-phosphate + 5-amino-1-(5-phospho-beta-D-ribosyl)imidazole-4-carboxamide + L-glutamate + H(+)
- HisH, Imidazole glycerol-phosphate synthase, glutamine amidotransferase subunit (COG0118; EC 4.3.2.10): CA2559_RS08890 (WP_013187543.1, 194 aa)
  5-[(5-phospho-1-deoxy-D-ribulos-1-ylimino)methylamino]-1-(5-phospho-beta-D-ribosyl)imidazole-4-carboxamide + L-glutamine = D-erythro-1-(imidazol-4-yl)glycerol 3-phosphate + 5-amino-1-(5-phospho-beta-D-ribosyl)imidazole-4-carboxamide + L-glutamate + H(+)
- HisB2, Imidazole glycerol-phosphate dehydratase (COG0131; EC 4.2.1.19): CA2559_RS08895 (WP_013187544.1, 377 aa)
  D-erythro-1-(imidazol-4-yl)glycerol 3-phosphate = 3-(imidazol-4-yl)-2-oxopropyl phosphate + H2O
- HisB1/GmhB, Histidinol phosphatase, HAD superfamily (COG0241; EC 3.1.3.15): CA2559_RS08895 (WP_013187544.1, 377 aa)
  L-histidinol phosphate + H2O = L-histidinol + phosphate
- HisD, Histidinol dehydrogenase (COG0141; EC 1.1.1.23): CA2559_RS08910 (WP_013187547.1, 429 aa)
  L-histidinol + 2 NAD(+) + H2O = L-histidine + 2 NADH + 3 H(+)
Not found in this genome: HIS2 (COG1387)
